Aflatoxin biosynthesis in Clavibacter michiganensis subsp. nebraskensis NCPPB 2581
Subsystem of Path2Models BMID000000142187, a genome-scale metabolic model of Clavibacter michiganensis subsp. nebraskensis NCPPB 2581. It holds 1 reaction and 1 gene.
The model assigns no subsystems; reactions are grouped by the KEGG pathway of their KEGG reaction, so a group may be only a fragment of its pathway. Arrows are two-way because the pipeline did not curate directions.

1. Acetyl-CoA:carbon-dioxide ligase (ADP-forming), EC 6.4.1.2
   H(+) + malonyl-CoA(5-) + ADP + phosphate <-> acetyl-CoA(4-) + ATP + bicarbonate  (intracellular)
   Genes: CMN_RS04655